Pathway: RNA polymerase - Proteiniborus sp. MB09-C3
KEGG pathway prom03020
Organism: Proteiniborus sp. MB09-C3 (Prokaryotes > Bacteria > Clostridia > Proteiniborus)
Derived from the reference map by orthology, which does not show that the pathway is active here.
Only part of this genome's gene assignments is listed here.
Class: Genetic Information Processing > Transcription

Genes:
* rpoB (QO263_05390): DNA-directed RNA polymerase subunit beta [K03043; EC 2.7.7.6]
* rpoC (QO263_05395): DNA-directed RNA polymerase subunit beta' [K03046; EC 2.7.7.6]
* rpoZ (QO263_11590): DNA-directed RNA polymerase subunit omega [K03060; EC 2.7.7.6]
